Riboflavin metabolism - Mariniplasma anaerobium
KEGG pathway manr00740
Organism: Mariniplasma anaerobium (Prokaryotes > Bacteria > Mycoplasmatota > Mariniplasma)
The steps and any description are KEGG's general ones. This genome's genes are matched to them by orthology.
Class: Metabolism > Metabolism of cofactors and vitamins

Reactions:
5-Amino-6-(5'-phospho-D-ribitylamino)uracil => 5-Amino-6-(1-D-ribitylamino)uracil. 5-Amino-6-(5'-phospho-D-ribitylamino)uracil + H2O <=> 5-Amino-6-(1-D-ribitylamino)uracil + Orthophosphate (R07280, EC 3.1.3.104). Catalysed by 5-amino-6-(5-phospho-D-ribitylamino)uracil phosphatase: MPAN_004670.
Riboflavin => FMN. ATP + Riboflavin <=> ADP + FMN (R00549, EC 2.7.1.26). Catalysed by riboflavin kinase / FMN adenylyltransferase: ribC (MPAN_008820).
FMN => FAD. ATP + FMN <=> Diphosphate + FAD (R00161, EC 2.7.7.2). Catalysed by riboflavin kinase / FMN adenylyltransferase: ribC.
Dimethylallyl diphosphate => Dimethylallyl phosphate. Dimethylallyl diphosphate + H2O <=> Dimethylallyl phosphate + Orthophosphate (R12896, EC 3.6.1.-). Catalysed by ADP-ribose diphosphatase: MPAN_011610.
